Murein Biosynthesis in Euryhalocaulis caribicus JL2009
Subsystem of EMBL GEMs Euryhalocaulis caribicus JL2009, a genome-scale metabolic model of Euryhalocaulis caribicus JL2009. It holds 12 reactions and 6 genes.
The model file names no subsystems; reactions are grouped by the subsystem or pathway that their identifiers have in BiGG, VMH, KEGG or MetaCyc, so a group may be only a fragment of its pathway.

- H2O + Two linked disacharide pentapeptide and tripeptide murein units (uncrosslinked, middle of chain) => D-Alanine + Two linked disacharide tetrapeptide and tripeptide murein units (uncrosslinked, middle of chain) in the periplasm. Murein D,D-carboxypeptidase (murein5p3p) (periplasm) (EC 3.4.16.4), encoded by WP_051122738.1.
- H2O + Two linked disacharide tetrapeptide and tripeptide murein units (uncrosslinked, middle of chain) => D-Alanine + Two linked disacharide tripeptide murein units (uncrosslinked, middle of chain) in the periplasm. Murein L,D-carboxypeptidase (murein4p3p) (periplasm) (EC 3.4.17.13), no gene assigned.
- 2 Undecaprenyl-diphospho-N-acetylmuramoyl-(N-acetylglucosamine)-L-ala-D-glu-meso-2,6-diaminopimeloyl-D-ala-D-ala [cytosol] => 2 H+ [cytosol] + 2 Undecaprenyl diphosphate [cytosol] + Two linked disacharide pentapeptide murein units (uncrosslinked, middle of chain) [periplasm]. Murein polymerizing transglycosylase, encoded by WP_022696466.1 or WP_022696498.1 or WP_022697703.1.
- Two linked disacharide pentapeptide murein units (uncrosslinked, middle of chain) => D-Alanine + Two disacharide linked murein units, pentapeptide crosslinked tetrapeptide (A2pm->D-ala) (middle of chain) in the periplasm. Murein crosslinking transpeptidase 1A:(A2pm->D-ala) (periplasm), encoded by WP_022696528.1.
- H2O + Two disacharide linked murein units, pentapeptide crosslinked tetrapeptide (A2pm->D-ala) (middle of chain) => D-Alanine + Two disacharide linked murein units, tetrapeptide corsslinked tetrapeptide (A2pm->D-ala) (middle of chain) in the periplasm. Murein D,D-carboxypeptidase (murein5px4p) (periplasm) (EC 3.4.16.4), encoded by WP_051122738.1.
- Two linked disacharide pentapeptide murein units (uncrosslinked, middle of chain) => D-Alanyl-D-alanine + Two disacharide linked murein units, pentapeptide corsslinked tripeptide (A2pm->A2pm) (middle of chain) in the periplasm. Murein crosslinking transpeptidase 1B:(A2pm->A2pm) (periplasm), encoded by WP_022696528.1.
- H2O + Two linked disacharide pentapeptide murein units (uncrosslinked, middle of chain) => D-Alanine + Two linked disacharide pentapeptide and tetrapeptide murein units (uncrosslinked, middle of chain) in the periplasm. Murein D,D-carboxypeptidase (murein5p5p) (periplasm) (EC 3.4.16.4), encoded by WP_051122738.1.
- H2O + Two linked disacharide pentapeptide and tetrapeptide murein units (uncrosslinked, middle of chain) => D-Alanine + Two linked disacharide tetrapeptide murein units (uncrosslinked, middle of chain) in the periplasm. Murein D,D-carboxypeptidase (murein5p4p) (periplasm) (EC 3.4.16.4), encoded by WP_051122738.1.
- H2O + Two linked disacharide tetrapeptide murein units (uncrosslinked, middle of chain) => D-Alanine + Two linked disacharide tetrapeptide and tripeptide murein units (uncrosslinked, middle of chain) in the periplasm. Murein L,D-carboxypeptidase (murein4p4p) (periplasm) (EC 3.4.17.13), no gene assigned.
- Undecaprenyl-diphospho-N-acetylmuramoyl-(N-acetylglucosamine)-L-ala-D-glu-meso-2,6-diaminopimeloyl-D-ala-D-ala [cytosol] + Two linked disacharide pentapeptide murein units (uncrosslinked, middle of chain) [periplasm] => H+ [cytosol] + Undecaprenyl diphosphate [cytosol] + Three linked disacharide pentapeptide murein units (uncrosslinked, middle of chain) [periplasm]. Murein polymerizing transglycosylase 2 (three linked units), encoded by WP_022698494.1.
- Three linked disacharide pentapeptide murein units (uncrosslinked, middle of chain) => 2 D-Alanine + Three disacharide linked murein units (pentapeptide crosslinked tetrapeptide (A2pm->D-ala) tetrapeptide corsslinked tetrapeptide (A2pm->D-ala)) (middle of chain) in the periplasm. Murein crosslinking transpeptidase 1A:(A2pm->D-ala) (periplasm), encoded by WP_022696528.1.
- H2O + Three disacharide linked murein units (pentapeptide crosslinked tetrapeptide (A2pm->D-ala) tetrapeptide corsslinked tetrapeptide (A2pm->D-ala)) (middle of chain) => D-Alanine + Three disacharide linked murein units (tetrapeptide crosslinked tetrapeptide (A2pm->D-ala) & tetrapeptide corsslinked tetrapeptide (A2pm->D-ala)) (middle of chain) in the periplasm. Murein D,D-carboxypeptidase (murein5px4px4p) (periplasm) (EC 3.4.16.4), encoded by WP_051122738.1.